A KEGG organism pathway
Organism: Hevea brasiliensis (rubber tree) (Eukaryotes > Plants > Eudicots > Spurge family)
The steps and any description are KEGG's general ones. This genome's genes are matched to them by orthology.

[Reaction sequence 1 (genes listed for only part of it)]
Step 1: L-Tryptophan => Tryptamine. L-Tryptophan <=> Tryptamine + CO2 (R00685, EC 4.1.1.105, 4.1.1.28). Catalysed by aromatic-L-amino-acid/L-tryptophan decarboxylase: 110642708, 110652017, 110641015, 110660093, 110652027.
Step 2: Tryptamine => Serotonin. Reaction R12659. No gene is listed for this step.
Step 3: Serotonin => N-Acetylserotonin. Acetyl-CoA + Serotonin <=> CoA + N-Acetylserotonin (R02911, EC 2.3.1.87). Catalysed by aralkylamine N-acetyltransferase: 110639106, 110667725, 110642611.
Step 4: N-Acetylserotonin => Melatonin. S-Adenosyl-L-methionine + N-Acetylserotonin <=> S-Adenosyl-L-homocysteine + Melatonin (R03130, EC 2.1.1.4). Catalysed by caffeic acid 3-O-methyltransferase / acetylserotonin O-methyltransferase / flavone 3'-O-methyltransferase: 110635655, 110646402, 110650778, 110668919, 110668933, 110668193, 110651119, 110663184, 110660998, 110666566, 110666571, 110667200, 110633210, 110634655, 110634239, 110637255, 110634596, 110667558; acetylserotonin O-methyltransferase, plant: 110633253, 110668985, 110666628, 110650020, 110652501, 110666630, 110650023.

[Further reactions]
* 5-Hydroxy-L-tryptophan => Serotonin. 5-Hydroxy-L-tryptophan <=> Serotonin + CO2 (R02701, EC 4.1.1.28). Catalysed by aromatic-L-amino-acid/L-tryptophan decarboxylase: 110642708, 110652017, 110641015, 110660093, 110652027.
* 3-Hydroxyanthranilate => Cinnavalininate. 2 3-Hydroxyanthranilate + 4 Oxygen <=> Cinnavalininate + 2 Superoxide + 2 Hydrogen peroxide + 2 H+ (R02670, EC 1.11.1.6). Catalysed by catalase: 110660630, 110660979, 110660980, 110654391, 110654392, 110638723.
* Indole-3-acetate => 2-Oxoindole-3-acetate. Indole-3-acetate + 2-Oxoglutarate + Oxygen <=> 2-Oxoindole-3-acetate + Succinate + CO2 (R12501, EC 1.14.11.-). Catalysed by 2-oxoglutarate-dependent dioxygenase: 110654564.
* Indole-3-acetaldehyde => Indole-3-acetate. Indole-3-acetaldehyde + NAD+ + H2O <=> Indole-3-acetate + NADH + H+ (R02678, EC 1.2.1.3). Catalysed by aldehyde dehydrogenase (NAD+): 110655352, 110660465, 110668501, 110633798, 110637649, 110639005, 110640566, 110635343; aldehyde dehydrogenase family 7 member A1: 110664616, 110634279.
* Indolepyruvate => Indole-3-acetate. Indolepyruvate + NADPH + H+ + Oxygen <=> Indole-3-acetate + NADP+ + H2O + CO2 (R10181, EC 1.14.13.168). Catalysed by indole-3-pyruvate monooxygenase: 110645414, 110663080, 110672001, 110653866, 110671797, 110663268, 110647042, 110649783, 110650049, 110650058, 110652192, 110641740, 110641741, 110632191.
* Indolepyruvate => L-Tryptophan. L-Methionine + Indolepyruvate <=> 4-Methylthio-2-oxobutanoic acid + L-Tryptophan (R12055, EC 2.6.1.-). Catalysed by aromatic aminotransferase: 110631959, 110653823.
* (Indol-3-yl)acetamide => Indole-3-acetate. (Indol-3-yl)acetamide + H2O <=> Indole-3-acetate + Ammonia (R03096, EC 3.5.1.4). Catalysed by amidase: 110646512, 110663973, 110660299, 110664018, 110664019, 110660277, 110643351, 110631481, 110643061.
* Indolylmethylthiohydroximate => Indolylmethyl-desulfoglucosinolate. Indolylmethylthiohydroximate + UDP-glucose <=> Indolylmethyl-desulfoglucosinolate + UDP (R08164, EC 2.4.1.195). Catalysed by N-hydroxythioamide S-beta-glucosyltransferase: 110648928, 110643328, 110632036.
* L-Tryptophan => Indolepyruvate. L-Tryptophan + Pyruvate <=> Indolepyruvate + L-Alanine (R10180, EC 2.6.1.99). Catalysed by L-tryptophan---pyruvate aminotransferase: 110664765, 110645893, 110645901, 110640704, 110640705, 110642579.
* 2-Oxoadipate => Glutaryl-CoA. 2-Oxoadipate + CoA + NAD+ <=> Glutaryl-CoA + CO2 + NADH + H+ (R01933, EC 1.2.1.-). Catalysed by dihydrolipoyl dehydrogenase: 110637222, 110632966, 110633099, 110633025; 2-oxoglutarate dehydrogenase E2 component (dihydrolipoamide succinyltransferase): 110645250, 110673438, 110640714.
* Crotonoyl-CoA => (S)-3-Hydroxybutanoyl-CoA. (S)-3-Hydroxybutanoyl-CoA <=> Crotonoyl-CoA + H2O (R03026, EC 4.2.1.17). Catalysed by enoyl-CoA hydratase: 110646216.
* Acetoacetyl-CoA => Acetyl-CoA. 2 Acetyl-CoA <=> CoA + Acetoacetyl-CoA (R00238, EC 2.3.1.9). Catalysed by acetyl-CoA C-acetyltransferase: 110647342, 110637243, 110641512.
* 5-Hydroxykynurenine => 5-Hydroxykynurenamine. 5-Hydroxykynurenamine + CO2 <=> 5-Hydroxykynurenine (R04909, EC 4.1.1.28). Catalysed by aromatic-L-amino-acid/L-tryptophan decarboxylase: 110642708, 110652017, 110641015, 110660093, 110652027.
* 5-Hydroxyindoleacetaldehyde => 5-Hydroxyindoleacetate. 5-Hydroxyindoleacetaldehyde + NAD+ + H2O <=> 5-Hydroxyindoleacetate + H+ + NADH (R04903, EC 1.2.1.3). Catalysed by aldehyde dehydrogenase (NAD+): 110655352, 110660465, 110668501, 110633798, 110637649, 110639005, 110640566, 110635343; aldehyde dehydrogenase family 7 member A1: 110664616, 110634279.

This pathway is Tryptophan metabolism - Hevea brasiliensis (rubber tree).
KEGG pathway hbr00380
Class: Metabolism > Amino acid metabolism
